EMBL GEMs Trichodesmium erythraeum IMS101: Methionine Metabolism
Organism: Trichodesmium erythraeum IMS101
10 reactions and 10 genes.
The model file names no subsystems; reactions are grouped by the subsystem or pathway that their identifiers have in BiGG, VMH, KEGG or MetaCyc, so a group may be only a fragment of its pathway.

1. Adenosylhomocysteinase, EC 3.3.1.1
   S-Adenosyl-L-homocysteine + H2O ⇌ Adenosine + L-Homocysteine  (cytosol)
   Genes: WP_011612180.1

2. Methionine synthase, EC 2.1.1.13
   5-Methyltetrahydrofolate + L-Homocysteine → H+ + L-Methionine + 5,6,7,8-Tetrahydrofolate  (cytosol)
   Genes: WP_011610649.1 or WP_044137191.1

3. Methionine adenosyltransferase, EC 2.5.1.6
   ATP + H2O + L-Methionine → S-Adenosyl-L-methionine + Phosphate + Diphosphate  (cytosol)
   Genes: WP_011613946.1

4. Methionine g lyase, EC 4.4.1.11
   H2O + L-Methionine → 2-Oxobutanoate + Ammonium + Methanethiol  (cytosol)
   Genes: WP_011611110.1

5. Methionine oxidation (spontaneous)
   Hydrogen peroxide + L-Methionine → H2O + L-Methionine Sulfoxide  (cytosol)
   Genes: none (spontaneous)

6. L-methionine-S-oxide reductase, EC 1.8.4.14
   L-Methionine Sulfoxide + Reduced thioredoxin → H2O + L-Methionine + Oxidized thioredoxin  (cytosol)
   Genes: WP_011610258.1 or (WP_011610258.1 and WP_011610726.1)

7. Methionine oxidation 2 (spontaneous)
   Hydrogen peroxide + L-Methionine → H2O + L-methionine-R-sulfoxide  (cytosol)
   Genes: none (spontaneous)

8. L-methionine-R-sulfoxide reductase, EC 1.8.4.14
   L-methionine-R-sulfoxide + Reduced thioredoxin → H2O + L-Methionine + Oxidized thioredoxin  (cytosol)
   Genes: WP_011610258.1 or (WP_011610726.1 and WP_011613411.1)

9. METS, EC 2.1.1.13
   5-Methyltetrahydrofolate + L-Homocysteine → L-Methionine + 5,6,7,8-Tetrahydrofolate  (cytosol)
   Genes: WP_011610649.1

10. S-adenosylhomocysteine nucleosidase, EC 3.2.2.9
   S-Adenosyl-L-homocysteine + H2O → Adenine + S-Ribosyl-L-homocysteine  (cytosol)
   Genes: WP_011611105.1 or WP_044136573.1